# Carbohydrate metabolism > oxidative pentose phosphate pathway > non-oxidative phase > ribulose-phosphate 3-epimerase

Organism: Spirodela polyrhiza
Source: MapMan bin assignment (PLAZA 5.0)

Genes assigned to this bin (1):
- Spipo9G0062700

Identifier: 3.9.2.2
Parent bin: Carbohydrate metabolism > oxidative pentose phosphate pathway > non-oxidative phase
